Organism: Setaria italica
Source: MapMan bin assignment (PLAZA 5.0)

Genes assigned to this bin (3):
- Seita.3G122600
- Seita.5G044900
- Seita.9G407400

MapMan bin: Protein homeostasis > proteolysis > serine-type peptidase activities > chloroplast Clp-type protease complex > non-proteolytic core component ClpR
Identifier: 19.4.2.9.2
Parent bin: Protein homeostasis > proteolysis > serine-type peptidase activities > chloroplast Clp-type protease complex
